Organism: Streptococcus parasanguinis ATCC 15912. Proteins placed by automatic annotation (unreviewed entries).

Sub-pathway: CTP from cytidine
Step 1 of 3: uridine/cytidine kinase (EC 2.7.1.48). Genes: udk (HMPREF0833_10768, F8DIF0)
  cytidine + ATP = CMP + ADP + H(+) [RHEA:24674]
  uridine + ATP = UMP + ADP + H(+) [RHEA:16825]

Pathway: CTP biosynthesis via salvage pathway (pyrimidine metabolism) in Streptococcus parasanguinis ATCC 15912.
